One subsystem of Lelliottia_amnigena_S37_bc37_testmultiplegenomes (TheMEMOLab/SalmonMicrobialGenomeAtlas_SMGA), a genome-scale metabolic model of Lelliottia amnigena: 25 reactions and 43 genes.

reaction | equation | compartment | EC | gene rule | PMID
Deoxyribokinase | ATP + 2-deoxy-D-ribose -> 2-deoxy-D-ribose 5-phosphate(2-) + ADP + H+ | cytosol | 2.7.1.15 | Lelliottia_amnigena_S37_bc37__testmultiplegenomes.RAST.CDS.1732 | -
2-Deoxy-D-ribose-5-phosphate acetaldehyde-lyase | 2-deoxy-D-ribose 5-phosphate(2-) <-> Acetaldehyde + Glyceraldehyde 3-phosphate | cytosol | - | Lelliottia_amnigena_S37_bc37__testmultiplegenomes.RAST.CDS.865 | -
2-dehydro-3-deoxy-D-gluconate-6-phosphate | 2-Dehydro-3-deoxy-D-gluconate 6-phosphate <-> Glyceraldehyde 3-phosphate + Pyruvate | cytosol | - | Lelliottia_amnigena_S37_bc37__testmultiplegenomes.RAST.CDS.4370 | -
Transaldolase | Glyceraldehyde 3-phosphate + Sedoheptulose 7-phosphate <-> D-Erythrose 4-phosphate + D-Fructose 6-phosphate | cytosol | 2.2.1.2 | Lelliottia_amnigena_S37_bc37__testmultiplegenomes.RAST.CDS.5186 or Lelliottia_amnigena_S37_bc37__testmultiplegenomes.RAST.CDS.5185 or Lelliottia_amnigena_S37_bc37__testmultiplegenomes.RAST.CDS.5184 or Lelliottia_amnigena_S37_bc37__testmultiplegenomes.RAST.CDS.821 | -
Sedoheptulose 1,7-bisphosphate D-glyceraldehyde-3-phosphate-lyase | Sedoheptulose 1,7-bisphosphate <-> Dihydroxyacetone phosphate + D-Erythrose 4-phosphate | cytosol | 4.1.2, 4.1.2.13 | Lelliottia_amnigena_S37_bc37__testmultiplegenomes.RAST.CDS.5858 or (Lelliottia_amnigena_S37_bc37__testmultiplegenomes.RAST.CDS.4864 or Lelliottia_amnigena_S37_bc37__testmultiplegenomes.RAST.CDS.4866 or Lelliottia_amnigena_S37_bc37__testmultiplegenomes.RAST.CDS.4865) | -
Transketolase | D-Erythrose 4-phosphate + D-xylulose 5-phosphate(2-) <-> D-Fructose 6-phosphate + Glyceraldehyde 3-phosphate | cytosol | 2.2.1.1 | (Lelliottia_amnigena_S37_bc37__testmultiplegenomes.RAST.CDS.5190 or Lelliottia_amnigena_S37_bc37__testmultiplegenomes.RAST.CDS.5188 or Lelliottia_amnigena_S37_bc37__testmultiplegenomes.RAST.CDS.5187 or Lelliottia_amnigena_S37_bc37__testmultiplegenomes.RAST.CDS.5189 or Lelliottia_amnigena_S37_bc37__testmultiplegenomes.RAST.CDS.5861) or (Lelliottia_amnigena_S37_bc37__testmultiplegenomes.RAST.CDS.5073 or Lelliottia_amnigena_S37_bc37__testmultiplegenomes.RAST.CDS.5074) or Lelliottia_amnigena_S37_bc37__testmultiplegenomes.RAST.CDS.5075 | -
Transketolase | alpha-D-Ribose 5-phosphate + D-xylulose 5-phosphate(2-) <-> Glyceraldehyde 3-phosphate + Sedoheptulose 7-phosphate | cytosol | 2.2.1.1 | (Lelliottia_amnigena_S37_bc37__testmultiplegenomes.RAST.CDS.5187 or Lelliottia_amnigena_S37_bc37__testmultiplegenomes.RAST.CDS.5189 or Lelliottia_amnigena_S37_bc37__testmultiplegenomes.RAST.CDS.5861 or Lelliottia_amnigena_S37_bc37__testmultiplegenomes.RAST.CDS.5188 or Lelliottia_amnigena_S37_bc37__testmultiplegenomes.RAST.CDS.5190) or (Lelliottia_amnigena_S37_bc37__testmultiplegenomes.RAST.CDS.5073 or Lelliottia_amnigena_S37_bc37__testmultiplegenomes.RAST.CDS.5074) or Lelliottia_amnigena_S37_bc37__testmultiplegenomes.RAST.CDS.5075 | -
ATPSedoheptulose 7-phosphate 1-phosphotransferase | ATP + Sedoheptulose 7-phosphate -> ADP + H+ + Sedoheptulose 1,7-bisphosphate | cytosol | 2.7.1, 2.7.1.11 | Lelliottia_amnigena_S37_bc37__testmultiplegenomes.RAST.CDS.1827 | -
2-Deoxy-D-Ribose 1-Phosphate 1, 5-Phosphomutase Ec:5.4.2.7 | 2-Deoxy-D-ribose 1-phosphate <-> 2-deoxy-D-ribose 5-phosphate(2-) | cytosol | - | Lelliottia_amnigena_S37_bc37__testmultiplegenomes.RAST.CDS.859 or Lelliottia_amnigena_S37_bc37__testmultiplegenomes.RAST.CDS.860 or Lelliottia_amnigena_S37_bc37__testmultiplegenomes.RAST.CDS.861 | -
Glucose 6-Phosphate Dehydrogenase | D-Glucose 6-phosphate + NADP+ <-> 6-phospho-D-glucono-1,5-lactone + H+ + NADPH | cytosol | 1.1.1.363, 1.1.1.49 | Lelliottia_amnigena_S37_bc37__testmultiplegenomes.RAST.CDS.4374 | -
6-Phosphogluconolactonase | 6-phospho-D-glucono-1,5-lactone + H2O -> 6-Phospho-D-gluconate + H+ | cytosol | 3.1.1.31 | Lelliottia_amnigena_S37_bc37__testmultiplegenomes.RAST.CDS.6320 | -
6-phosphogluconate dehydratase | 6-Phospho-D-gluconate -> 2-Dehydro-3-deoxy-D-gluconate 6-phosphate + H2O | cytosol | 4.2.1.12 | Lelliottia_amnigena_S37_bc37__testmultiplegenomes.RAST.CDS.4373 or Lelliottia_amnigena_S37_bc37__testmultiplegenomes.RAST.CDS.4371 or Lelliottia_amnigena_S37_bc37__testmultiplegenomes.RAST.CDS.4372 | -
Phosphogluconate Dehydrogenase | 6-Phospho-D-gluconate + NADP+ -> CO2 + NADPH + D-ribulose 5-phosphate(2-) | cytosol | 1.1.1.351, 1.1.1.44 | (Lelliottia_amnigena_S37_bc37__testmultiplegenomes.RAST.CDS.4757 or Lelliottia_amnigena_S37_bc37__testmultiplegenomes.RAST.CDS.4758) or (Lelliottia_amnigena_S37_bc37__testmultiplegenomes.RAST.CDS.4758 or Lelliottia_amnigena_S37_bc37__testmultiplegenomes.RAST.CDS.4757) | -
Ribulose 5-Phosphate 3-Epimerase | D-ribulose 5-phosphate(2-) <-> D-xylulose 5-phosphate(2-) | cytosol | 5.1.3.1 | Lelliottia_amnigena_S37_bc37__testmultiplegenomes.RAST.CDS.2305 | -
Ribose-5-Phosphate Isomerase | alpha-D-Ribose 5-phosphate <-> D-ribulose 5-phosphate(2-) | cytosol | 5.3.1.6 | Lelliottia_amnigena_S37_bc37__testmultiplegenomes.RAST.CDS.5852 | -
phosphogluconate dehydrogenase, NAD-dependent | 6-Phospho-D-gluconate + NAD+ -> CO2 + NADH + D-ribulose 5-phosphate(2-) | cytosol | - | Lelliottia_amnigena_S37_bc37__testmultiplegenomes.RAST.CDS.4757 or Lelliottia_amnigena_S37_bc37__testmultiplegenomes.RAST.CDS.4758 | -
Glucose dehydrogenase (ubiquinone-8 as acceptor) | D-glucose [extracellular space] + H2O [extracellular space] + Ubiquinone-8 [cytosol] -> D-gluconate [extracellular space] + H+ [extracellular space] + Ubiquinol-8 [cytosol] | several | - | (Lelliottia_amnigena_S37_bc37__testmultiplegenomes.RAST.CDS.6442 or Lelliottia_amnigena_S37_bc37__testmultiplegenomes.RAST.CDS.6441) or (Lelliottia_amnigena_S37_bc37__testmultiplegenomes.RAST.CDS.646 or Lelliottia_amnigena_S37_bc37__testmultiplegenomes.RAST.CDS.645 or Lelliottia_amnigena_S37_bc37__testmultiplegenomes.RAST.CDS.647) | -
gluconokinase | ATP + D-gluconate -> 6-Phospho-D-gluconate + ADP + H+ | cytosol | 2.7.1.12 | Lelliottia_amnigena_S37_bc37__testmultiplegenomes.RAST.CDS.2216 | -
Phosphopentomutase | alpha-D-Ribose 1-phosphate <-> alpha-D-Ribose 5-phosphate | cytosol | 5.4.2, 5.4.2.2, 5.4.2.7 | Lelliottia_amnigena_S37_bc37__testmultiplegenomes.RAST.CDS.861 or Lelliottia_amnigena_S37_bc37__testmultiplegenomes.RAST.CDS.860 or Lelliottia_amnigena_S37_bc37__testmultiplegenomes.RAST.CDS.859 | -
Phosphoribosylpyrophosphate Synthetase | ATP + alpha-D-Ribose 5-phosphate <-> AMP + H+ + 5-Phospho-alpha-D-ribose 1-diphosphate | cytosol | 2.7.6.1 | Lelliottia_amnigena_S37_bc37__testmultiplegenomes.RAST.CDS.4242 or Lelliottia_amnigena_S37_bc37__testmultiplegenomes.RAST.CDS.4241 | -
ribose-1,5-bisphosphokinase | ATP + D-Ribose 1,5-bisphosphate -> ADP + 5-Phospho-alpha-D-ribose 1-diphosphate | cytosol | 2.7.4.23 | Lelliottia_amnigena_S37_bc37__testmultiplegenomes.RAST.CDS.1250 | -
Ribokinase | ATP + D-ribose -> ADP + H+ + alpha-D-Ribose 5-phosphate | cytosol | 2.7.1.15 | Lelliottia_amnigena_S37_bc37__testmultiplegenomes.RAST.CDS.1732 | -
D-Ribulokinase | ATP + D-ribulose -> ADP + H+ + D-ribulose 5-phosphate(2-) | cytosol | - | Lelliottia_amnigena_S37_bc37__testmultiplegenomes.RAST.CDS.744 | -
L-ribulokinase (L-ribulose) | ATP + L-Ribulose -> ADP + H+ + L-Ribulose 5-phosphate | cytosol | 2.7.1.16 | Lelliottia_amnigena_S37_bc37__testmultiplegenomes.RAST.CDS.744 | -
Xylulokinase | ATP + D-xylulose -> ADP + H+ + D-xylulose 5-phosphate(2-) | cytosol | 2.7.1.17 | Lelliottia_amnigena_S37_bc37__testmultiplegenomes.RAST.CDS.1449 | -

Genes: Lelliottia_amnigena_S37_bc37__testmultiplegenomes.RAST.CDS.1732, Lelliottia_amnigena_S37_bc37__testmultiplegenomes.RAST.CDS.865, Lelliottia_amnigena_S37_bc37__testmultiplegenomes.RAST.CDS.4370, Lelliottia_amnigena_S37_bc37__testmultiplegenomes.RAST.CDS.4373, Lelliottia_amnigena_S37_bc37__testmultiplegenomes.RAST.CDS.4371, Lelliottia_amnigena_S37_bc37__testmultiplegenomes.RAST.CDS.4372, Lelliottia_amnigena_S37_bc37__testmultiplegenomes.RAST.CDS.5858, Lelliottia_amnigena_S37_bc37__testmultiplegenomes.RAST.CDS.4864, Lelliottia_amnigena_S37_bc37__testmultiplegenomes.RAST.CDS.4866, Lelliottia_amnigena_S37_bc37__testmultiplegenomes.RAST.CDS.4865, Lelliottia_amnigena_S37_bc37__testmultiplegenomes.RAST.CDS.4374, Lelliottia_amnigena_S37_bc37__testmultiplegenomes.RAST.CDS.6442, Lelliottia_amnigena_S37_bc37__testmultiplegenomes.RAST.CDS.6441, Lelliottia_amnigena_S37_bc37__testmultiplegenomes.RAST.CDS.646, Lelliottia_amnigena_S37_bc37__testmultiplegenomes.RAST.CDS.645, Lelliottia_amnigena_S37_bc37__testmultiplegenomes.RAST.CDS.647, Lelliottia_amnigena_S37_bc37__testmultiplegenomes.RAST.CDS.4757, Lelliottia_amnigena_S37_bc37__testmultiplegenomes.RAST.CDS.4758, Lelliottia_amnigena_S37_bc37__testmultiplegenomes.RAST.CDS.2216, Lelliottia_amnigena_S37_bc37__testmultiplegenomes.RAST.CDS.1827, Lelliottia_amnigena_S37_bc37__testmultiplegenomes.RAST.CDS.6320, Lelliottia_amnigena_S37_bc37__testmultiplegenomes.RAST.CDS.861, Lelliottia_amnigena_S37_bc37__testmultiplegenomes.RAST.CDS.860, Lelliottia_amnigena_S37_bc37__testmultiplegenomes.RAST.CDS.859, Lelliottia_amnigena_S37_bc37__testmultiplegenomes.RAST.CDS.4242, Lelliottia_amnigena_S37_bc37__testmultiplegenomes.RAST.CDS.4241, Lelliottia_amnigena_S37_bc37__testmultiplegenomes.RAST.CDS.1250, Lelliottia_amnigena_S37_bc37__testmultiplegenomes.RAST.CDS.744, Lelliottia_amnigena_S37_bc37__testmultiplegenomes.RAST.CDS.2305, Lelliottia_amnigena_S37_bc37__testmultiplegenomes.RAST.CDS.5852, Lelliottia_amnigena_S37_bc37__testmultiplegenomes.RAST.CDS.5186, Lelliottia_amnigena_S37_bc37__testmultiplegenomes.RAST.CDS.5185, Lelliottia_amnigena_S37_bc37__testmultiplegenomes.RAST.CDS.5184, Lelliottia_amnigena_S37_bc37__testmultiplegenomes.RAST.CDS.821, Lelliottia_amnigena_S37_bc37__testmultiplegenomes.RAST.CDS.5187, Lelliottia_amnigena_S37_bc37__testmultiplegenomes.RAST.CDS.5189, Lelliottia_amnigena_S37_bc37__testmultiplegenomes.RAST.CDS.5861, Lelliottia_amnigena_S37_bc37__testmultiplegenomes.RAST.CDS.5188, Lelliottia_amnigena_S37_bc37__testmultiplegenomes.RAST.CDS.5190, Lelliottia_amnigena_S37_bc37__testmultiplegenomes.RAST.CDS.5073, Lelliottia_amnigena_S37_bc37__testmultiplegenomes.RAST.CDS.5074, Lelliottia_amnigena_S37_bc37__testmultiplegenomes.RAST.CDS.5075, Lelliottia_amnigena_S37_bc37__testmultiplegenomes.RAST.CDS.1449

Subsystem: Pentose phosphate pathway